Phosphatidylinositol phosphate biosynthesis in Corynebacterium sphenisci DSM 44792

Class: Phospholipid metabolism. Proteins placed by automatic annotation (unreviewed entries).

Member. Genes: CSPHI_06040 (A0A1L7CY10)
  1,2-di-(9Z-octadecenoyl)-sn-glycero-3-cytidine-5'-diphosphate + 1D-myo-inositol 3-phosphate = 1,2-di-(9Z-octadecenoyl)-sn-glycero-3-phospho-(1D-myo-inositol-3-phosphate) + CMP + H(+) [RHEA:61216]
  a CDP-1,2-diacyl-sn-glycerol + 1D-myo-inositol 3-phosphate = a 1,2-diacyl-sn-glycero-3-phospho-(1D-myo-inositol-3-phosphate) + CMP + H(+) [RHEA:60504]
